Entner-Doudoroff pathway in Paracoccus zhejiangensis

Class: Carbohydrate metabolism. Proteins placed by automatic annotation (unreviewed entries).

Member: phosphogluconate dehydratase (EC 4.2.1.12). Genes: edd (CX676_02170, A0A2H5EUY5)
  6-phospho-D-gluconate = 2-dehydro-3-deoxy-6-phospho-D-gluconate + H2O [RHEA:17277]
